L-methionine biosynthesis via de novo pathway in Simiduia aestuariiviva

Class: Amino-acid biosynthesis. Proteins placed by automatic annotation (unreviewed entries).

Sub-pathway: L-homoserine from L-aspartate
Step 1 of 3: aspartate kinase (EC 2.7.2.4). Genes: FHS30_001199 (A0A839URK8)
  L-aspartate + ATP = 4-phospho-L-aspartate + ADP [RHEA:23776]
Step 2 of 3: aspartate-semialdehyde dehydrogenase (EC 1.2.1.11). Genes: asd (FHS30_001268, A0A839UJ17)
  L-aspartate 4-semialdehyde + phosphate + NADP(+) = 4-phospho-L-aspartate + NADPH + H(+) [RHEA:24284]
Step 3 of 3: homoserine dehydrogenase (EC 1.1.1.3). Genes: FHS30_001428 (A0A839UJF6)
  L-homoserine + NAD(+) = L-aspartate 4-semialdehyde + NADH + H(+) [RHEA:15757]

Sub-pathway: O-succinyl-L-homoserine from L-homoserine
Step 1 of 1: homoserine O-succinyltransferase (EC 2.3.1.46). Genes: metXS (FHS30_000088, A0A839UG92)
  L-homoserine + succinyl-CoA = O-succinyl-L-homoserine + CoA [RHEA:22008]

Sub-pathway: L-homocysteine from O-succinyl-L-homoserine
Step 1 of 1. Genes: metZ (FHS30_001279, A0A839URT1)
  O-succinyl-L-homoserine + hydrogen sulfide = L-homocysteine + succinate [RHEA:27826]

Sub-pathway: L-methionine from L-homocysteine (MetE route)
Step 1 of 1: 5-methyltetrahydropteroyltriglutamate--homocysteine S-methyltransferase (EC 2.1.1.14). Genes: metE (FHS30_003196, A0A839UQB8)
  5-methyltetrahydropteroyltri-L-glutamate + L-homocysteine = tetrahydropteroyltri-L-glutamate + L-methionine [RHEA:21196]

Sub-pathway: L-methionine from L-homocysteine (MetH route)
Step 1 of 1: methionine synthase (EC 2.1.1.13). Genes: FHS30_001363 (A0A839UNQ7)
  (6S)-5-methyl-5,6,7,8-tetrahydrofolate + L-homocysteine = (6S)-5,6,7,8-tetrahydrofolate + L-methionine [RHEA:11172]
